Organism: Nannospalax galili. Proteins placed by automatic annotation (unreviewed entries).

Sub-pathway: protein N(6)-(lipoyl)lysine from octanoyl-[acyl-carrier-protein]
Step 1 of 2: lipoyl(octanoyl) transferase (EC 2.3.1.181). Genes: Lipt2 (A0A8C6R7Y2)
  octanoyl-[ACP] + L-lysyl-[protein] = N(6)-octanoyl-L-lysyl-[protein] + holo-[ACP] + H(+) [RHEA:17665]

Pathway: protein lipoylation via endogenous pathway (protein modification) in Nannospalax galili.
